Steroid hormone biosynthesis - Agelaius tricolor (tricolored blackbird)
KEGG pathway atrc00140
Organism: Agelaius tricolor (tricolored blackbird) (Eukaryotes > Animals > Birds > Passeriformes)
Derived from the reference map by orthology, which does not show that the pathway is active here.
Only part of this genome's gene assignments is listed here.
Class: Metabolism > Lipid metabolism

Steroid hormones derived from cholesterol are a class of biologically active compounds in vertebrates. The cholesterol side-chain cleavage enzyme CYP11A1 catalyzes conversion of cholesterol, a C27 compound, to the first C21 steroid, pregnenolone, which is converted by a bifunctional enzyme complex to the gestagen hormone, progesterone. Pregnenolone and progesterone are the starting materials for the three groups of steroids: C21 steroids of glucocorticoids and mineralocorticoids, C19 steroids of androgens, and C18 steroids of estrogens. (i) Progesterone is converted by hydroxylations at carbons 21 and 11 to corticosterone, which is further modified by hydroxylation and oxydoreduction at carbon 18 to yield aldosterone, a mineralcorticoid. Cortisol, the main glucocorticoid, is formed from 17alpha-hydroxyprogesterone with 11-deoxycortisol as an intermediate. (ii) Male hormone testosterone is formed from pregnenolone by two pathways, delta5 pathway via dehydroepiandrosterone and delta4 pathway via androstenedione. The enzyme CYP17A1 is responsible for the 17,20 lyase and 17alpha-hydroxylase activities in respective pathways. (iii) Female hormones estrone and estradiol are formed from testosterone and 4-androstene-3,17-dione by oxidative removal of the C19 methyl group and subsequent aromatization of ring A. In addition to these three groups, recent studies show that there is another group, termed neurosteroids, synthesized in the brain rather than the peripheral endocrine gland.

Steroid hormone biosynthesis, cholesterol => pregnenolone => progesterone (module M00107, complete in this genome)
(1) Cholesterol => 20alpha-Hydroxycholesterol. Cholesterol + Oxygen + 2 H+ + 2 Reduced adrenal ferredoxin <=> 20alpha-Hydroxycholesterol + H2O + 2 Oxidized adrenal ferredoxin (R01454, EC 1.14.15.6). Catalysed by cholesterol monooxygenase (side-chain-cleaving): CYP11A1 (139596999).
(2) 20alpha-Hydroxycholesterol => 20alpha,22beta-Dihydroxycholesterol. 20alpha-Hydroxycholesterol + Oxygen + 2 Reduced adrenal ferredoxin + 2 H+ <=> 20alpha,22beta-Dihydroxycholesterol + H2O + 2 Oxidized adrenal ferredoxin (R04854, EC 1.14.15.6). Catalysed by cholesterol monooxygenase (side-chain-cleaving): CYP11A1.
(3) From the substrate of step 1: Cholesterol => 22(R)-Hydroxycholesterol. Cholesterol + Oxygen + 2 Reduced adrenal ferredoxin + 2 H+ <=> 22(R)-Hydroxycholesterol + H2O + 2 Oxidized adrenal ferredoxin (R02723, EC 1.14.15.6). Catalysed by cholesterol monooxygenase (side-chain-cleaving): CYP11A1.
(4) 22(R)-Hydroxycholesterol => 20alpha,22beta-Dihydroxycholesterol. 22(R)-Hydroxycholesterol + Oxygen + 2 Reduced adrenal ferredoxin + 2 H+ <=> 20alpha,22beta-Dihydroxycholesterol + H2O + 2 Oxidized adrenal ferredoxin (R04855, EC 1.14.15.6). Catalysed by cholesterol monooxygenase (side-chain-cleaving): CYP11A1.
(5) 20alpha,22beta-Dihydroxycholesterol => Pregnenolone. 20alpha,22beta-Dihydroxycholesterol + Oxygen + 2 Reduced adrenal ferredoxin + 2 H+ <=> 4-Methylpentanal + Pregnenolone + 2 H2O + 2 Oxidized adrenal ferredoxin (R03933, EC 1.14.15.6). Catalysed by cholesterol monooxygenase (side-chain-cleaving): CYP11A1.
(6) Pregnenolone <=> Progesterone. Pregnenolone + NAD+ <=> Progesterone + NADH + H+ (R02216, EC 1.1.1.145, 5.3.3.1). Catalysed by 3beta-hydroxy-Delta5-steroid dehydrogenase / steroid Delta-isomerase: 139592866.

C19/C18-Steroid hormone biosynthesis, pregnenolone => androstenedione => estrone (module M00110, complete in this genome)
(1) Pregnenolone => 17alpha-Hydroxypregnenolone. Pregnenolone + [Reduced NADPH---hemoprotein reductase] + Oxygen <=> 17alpha-Hydroxypregnenolone + [Oxidized NADPH---hemoprotein reductase] + H2O (R03783, EC 1.14.14.19). Catalysed by steroid 17alpha-monooxygenase / 17alpha-hydroxyprogesterone deacetylase: CYP17A1 (139599131).
(2) 17alpha-Hydroxypregnenolone => Dehydroepiandrosterone. 17alpha-Hydroxypregnenolone + [Reduced NADPH---hemoprotein reductase] + Oxygen <=> Dehydroepiandrosterone + Acetate + [Oxidized NADPH---hemoprotein reductase] + H2O (R08517, EC 1.14.14.32). Catalysed by steroid 17alpha-monooxygenase / 17alpha-hydroxyprogesterone deacetylase: CYP17A1.
(3) Dehydroepiandrosterone => Androstenedione. Dehydroepiandrosterone + NAD+ <=> Androstenedione + NADH + H+ (R01837, EC 1.1.1.145, 5.3.3.1). Catalysed by 3beta-hydroxy-Delta5-steroid dehydrogenase / steroid Delta-isomerase: 139592866.
(4) Androstenedione => 19-Hydroxyandrost-4-ene-3,17-dione. Androstenedione + [Reduced NADPH---hemoprotein reductase] + Oxygen <=> 19-Hydroxyandrost-4-ene-3,17-dione + [Oxidized NADPH---hemoprotein reductase] + H2O (R01840, EC 1.14.14.14). Catalysed by aromatase: CYP19A1 (139596872).
(5) 19-Hydroxyandrost-4-ene-3,17-dione => 19-Oxoandrost-4-ene-3,17-dione. 19-Hydroxyandrost-4-ene-3,17-dione + [Reduced NADPH---hemoprotein reductase] + Oxygen <=> 19-Oxoandrost-4-ene-3,17-dione + [Oxidized NADPH---hemoprotein reductase] + 2 H2O (R04759, EC 1.14.14.14). Catalysed by aromatase: CYP19A1.
(6) 19-Oxoandrost-4-ene-3,17-dione => Estrone. 19-Oxoandrost-4-ene-3,17-dione + Oxygen + [Reduced NADPH---hemoprotein reductase] <=> Estrone + Formate + [Oxidized NADPH---hemoprotein reductase] + H2O (R02351, EC 1.14.14.14). Catalysed by aromatase: CYP19A1.

C19-Steroid hormone biosynthesis, pregnenolone => testosterone => dihydrotestosterone (module M00976, complete in this genome)
(1) Pregnenolone => 17alpha-Hydroxypregnenolone. Reaction R03783 (CYP17A1), as in step 1 of module M00110.
(2) 17alpha-Hydroxypregnenolone => Dehydroepiandrosterone. Reaction R08517 (CYP17A1), as in step 2 of module M00110.
(3) Dehydroepiandrosterone => Androstenedione. Reaction R01837 (139592866), as in step 3 of module M00110.
(4) Androstenedione <=> Testosterone. Testosterone + NAD+ <=> Androstenedione + NADH + H+ (R01836, EC 1.1.1.239). Catalysed by 17beta-estradiol 17-dehydrogenase / 3alpha(17beta)-hydroxysteroid dehydrogenase (NAD+): HSD17B2 (139596148). Alternatively: Testosterone + NADP+ <=> Androstenedione + NADPH + H+ (R01838, EC 1.1.1.64). Catalysed by testosterone 17beta-dehydrogenase (NADP+): HSD17B3 (139588947).
(5) Testosterone => Dihydrotestosterone. Dihydrotestosterone + NADP+ <=> Testosterone + NADPH + H+ (R02497, EC 1.3.1.22). Catalysed by 3-oxo-5-alpha-steroid 4-dehydrogenase 1: SRD5A1 (139603702); 3-oxo-5-alpha-steroid 4-dehydrogenase 2: SRD5A2 (139591111); 3-oxo-5-alpha-steroid 4-dehydrogenase 3 / polyprenol reductase: SRD5A3 (139592447).

C21-Steroid hormone biosynthesis, progesterone => cortisol/cortisone (module M00109, complete in this genome)
(1) Progesterone => 17alpha-Hydroxyprogesterone. Progesterone + [Reduced NADPH---hemoprotein reductase] + Oxygen <=> 17alpha-Hydroxyprogesterone + [Oxidized NADPH---hemoprotein reductase] + H2O (R02211, EC 1.14.14.19). Catalysed by steroid 17alpha-monooxygenase / 17alpha-hydroxyprogesterone deacetylase: CYP17A1.
(2) 17alpha-Hydroxyprogesterone => 11-Deoxycortisol. 17alpha-Hydroxyprogesterone + [Reduced NADPH---hemoprotein reductase] + Oxygen <=> 11-Deoxycortisol + [Oxidized NADPH---hemoprotein reductase] + H2O (R03326, EC 1.14.14.16). Catalysed by steroid 21-monooxygenase: CYP21A2 (139585183).
(3) 11-Deoxycortisol => Cortisol. 11-Deoxycortisol + 2 Reduced ferredoxin + Oxygen + 2 H+ <=> Cortisol + 2 Oxidized ferredoxin + H2O (R02843, EC 1.14.15.4). Catalysed by steroid 11beta-monooxygenase: 139587191.
(4) Cortisol => Cortisone. Cortisol + NAD+ <=> Cortisone + NADH + H+ (R02834, EC 1.1.1.-). Catalysed by corticosteroid 11-beta-dehydrogenase isozyme 2: HSD11B2 (139596352).

C19-Steroid hormone biosynthesis (androgen backdoor pathway), pregnenolone => androsterone => dihydrotestosterone (module M00977, partly present)
(1) Pregnenolone => 17alpha-Hydroxypregnenolone. Reaction R03783 (CYP17A1), as in step 1 of module M00110.
(2) 17alpha-Hydroxypregnenolone <=> 17alpha-Hydroxyprogesterone. 17alpha-Hydroxypregnenolone + NAD+ <=> 17alpha-Hydroxyprogesterone + NADH + H+ (R03327, EC 1.1.1.145, 5.3.3.1). Catalysed by 3beta-hydroxy-Delta5-steroid dehydrogenase / steroid Delta-isomerase: 139592866.
(3) 17alpha-Hydroxyprogesterone => 5alpha-Pregnan-17alpha-ol-3,20-dione. 5alpha-Pregnan-17alpha-ol-3,20-dione + NADP+ <=> 17alpha-Hydroxyprogesterone + NADPH + H+ (R13215, EC 1.3.1.22). Catalysed by 3-oxo-5-alpha-steroid 4-dehydrogenase 1: SRD5A1.
(4) 5alpha-Pregnan-17alpha-ol-3,20-dione => 5alpha-Pregnane-3alpha,17alpha-diol-20-one. Reaction R13216 or R13217.
(5) 5alpha-Pregnane-3alpha,17alpha-diol-20-one => Androsterone. 5alpha-Pregnane-3alpha,17alpha-diol-20-one + [Reduced NADPH---hemoprotein reductase] + Oxygen <=> Androsterone + Acetate + [Oxidized NADPH---hemoprotein reductase] + H2O (R13218, EC 1.14.14.32). Catalysed by steroid 17alpha-monooxygenase / 17alpha-hydroxyprogesterone deacetylase: CYP17A1.
(6) Androsterone => Androstan-3alpha,17beta-diol. Androstan-3alpha,17beta-diol + NAD+ <=> Androsterone + NADH + H+ (R13039, EC 1.1.1.-). Catalysed by hydroxysteroid 17beta dehydrogenase 11: 139592058. Alternatively: Androsterone + NADPH + H+ <=> Androstan-3alpha,17beta-diol + NADP+ (R13219, EC 1.1.1.64). Catalysed by testosterone 17beta-dehydrogenase (NADP+): HSD17B3.
(7) Androstan-3alpha,17beta-diol => Dihydrotestosterone. Reaction R04330 or R08963.

C21-Steroid hormone biosynthesis, progesterone => corticosterone/aldosterone (module M00108, partly present)
(1) Progesterone => 11-Deoxycorticosterone. Progesterone + [Reduced NADPH---hemoprotein reductase] + Oxygen <=> 11-Deoxycorticosterone + [Oxidized NADPH---hemoprotein reductase] + H2O (R02213, EC 1.14.14.16). Catalysed by steroid 21-monooxygenase: CYP21A2.
(2) 11-Deoxycorticosterone => Corticosterone. 11-Deoxycorticosterone + 2 Reduced ferredoxin + Oxygen + 2 H+ <=> Corticosterone + 2 Oxidized ferredoxin + H2O (R03851, EC 1.14.15.4). Catalysed by steroid 11beta-monooxygenase: 139587191.
(3) Corticosterone => 18-Hydroxycorticosterone. Reaction R03262.
(4) 18-Hydroxycorticosterone => Aldosterone. Reaction R03263.

Further reactions
Pregnenolone => 21-Hydroxypregnenolone. Pregnenolone + [Reduced NADPH---hemoprotein reductase] + Oxygen <=> 21-Hydroxypregnenolone + [Oxidized NADPH---hemoprotein reductase] + H2O (R03784, EC 1.14.14.16). Catalysed by steroid 21-monooxygenase: CYP21A2.
21-Hydroxypregnenolone => 11-Deoxycorticosterone. 21-Hydroxypregnenolone + NAD+ <=> 11-Deoxycorticosterone + NADH + H+ (R04163, EC 1.1.1.145, 5.3.3.1). Catalysed by 3beta-hydroxy-Delta5-steroid dehydrogenase / steroid Delta-isomerase: 139592866.
11-Deoxycorticosterone => 5alpha-Dihydrodeoxycorticosterone. 11-Deoxycorticosterone + NADPH + H+ <=> 5alpha-Dihydrodeoxycorticosterone + NADP+ (R08954, EC 1.3.1.22). Catalysed by 3-oxo-5-alpha-steroid 4-dehydrogenase 1: SRD5A1; 3-oxo-5-alpha-steroid 4-dehydrogenase 2: SRD5A2; 3-oxo-5-alpha-steroid 4-dehydrogenase 3 / polyprenol reductase: SRD5A3.
Pregnenolone => 3beta-Hydroxypregn-5-en-20-one sulfate. Pregnenolone + Sulfate <=> 3beta-Hydroxypregn-5-en-20-one sulfate + H2O (R08942, EC 3.1.6.2). Catalysed by steryl-sulfatase: STS (139591683).
Pregnenolone => 7alpha-Hydroxypregnenolone. Pregnenolone + NADPH + H+ + Oxygen <=> 7alpha-Hydroxypregnenolone + NADP+ + H2O (R08943, EC 1.14.14.29). Catalysed by 25/26-hydroxycholesterol 7alpha-hydroxylase: CYP7B1 (139586658).
Pregnenolone => 3beta-Hydroxypregn-5-en-20-one sulfate. Pregnenolone + 3'-Phosphoadenylyl sulfate <=> 3beta-Hydroxypregn-5-en-20-one sulfate + Adenosine 3',5'-bisphosphate (R08978, EC 2.8.2.2). Catalysed by alcohol sulfotransferase: 139587100.
17alpha-Hydroxypregnenolone => 17alpha,21-Dihydroxypregnenolone. 17alpha-Hydroxypregnenolone + [Reduced NADPH---hemoprotein reductase] + Oxygen <=> 17alpha,21-Dihydroxypregnenolone + [Oxidized NADPH---hemoprotein reductase] + H2O (R04675, EC 1.14.14.16). Catalysed by steroid 21-monooxygenase: CYP21A2.
17alpha,21-Dihydroxypregnenolone => 11-Deoxycortisol. 11-Deoxycortisol + H+ + NADH <=> 17alpha,21-Dihydroxypregnenolone + NAD+ (R04849, EC 1.1.1.145, 5.3.3.1). Catalysed by 3beta-hydroxy-Delta5-steroid dehydrogenase / steroid Delta-isomerase: 139592866.
17alpha,21-Dihydroxypregnenolone => 11beta,17alpha,21-Trihydroxypregnenolone. 17alpha,21-Dihydroxypregnenolone + 2 Reduced ferredoxin + Oxygen + 2 H+ <=> 11beta,17alpha,21-Trihydroxypregnenolone + 2 Oxidized ferredoxin + H2O (R04850, EC 1.14.15.4). Catalysed by steroid 11beta-monooxygenase: 139587191.
11beta,17alpha,21-Trihydroxypregnenolone => Cortisol. Cortisol + H+ + NADH <=> 11beta,17alpha,21-Trihydroxypregnenolone + NAD+ (R02840, EC 1.1.1.145, 5.3.3.1). Catalysed by 3beta-hydroxy-Delta5-steroid dehydrogenase / steroid Delta-isomerase: 139592866.
Cortisol => Dihydrocortisol. Dihydrocortisol + NADP+ <=> Cortisol + NADPH + H+ (R02841, EC 1.3.1.3). Catalysed by 3-oxo-5-beta-steroid 4-dehydrogenase: AKR1D1 (139587857).
11beta-Hydroxyandrost-4-ene-3,17-dione => 11beta,17beta-Dihydroxy-4-androsten-3-one. 11beta,17beta-Dihydroxy-4-androsten-3-one + NAD+ <=> 11beta-Hydroxyandrost-4-ene-3,17-dione + NADH + H+ (R08945, EC 1.1.1.62). Catalysed by 17beta-estradiol 17-dehydrogenase: HSD17B1 (139601633); 17beta-estradiol 17-dehydrogenase / very-long-chain 3-oxoacyl-CoA reductase: HSD17B12 (139590228); 17beta-estradiol 17-dehydrogenase / 3alpha(17beta)-hydroxysteroid dehydrogenase (NAD+): HSD17B2; 17beta-estradiol 17-dehydrogenase / 3beta-hydroxysteroid 3-dehydrogenase: HSD17B7 (139594083).
11beta-Hydroxyandrost-4-ene-3,17-dione => 11beta,17beta-Dihydroxy-4-androsten-3-one. 11beta,17beta-Dihydroxy-4-androsten-3-one + NADP+ <=> 11beta-Hydroxyandrost-4-ene-3,17-dione + NADPH + H+ (R08980, EC 1.1.1.62). Catalysed by 17beta-estradiol 17-dehydrogenase: HSD17B1; 17beta-estradiol 17-dehydrogenase / very-long-chain 3-oxoacyl-CoA reductase: HSD17B12; 17beta-estradiol 17-dehydrogenase / 3alpha(17beta)-hydroxysteroid dehydrogenase (NAD+): HSD17B2; 17beta-estradiol 17-dehydrogenase / 3beta-hydroxysteroid 3-dehydrogenase: HSD17B7.
17alpha-Hydroxyprogesterone => 21-Deoxycortisol. 17alpha-Hydroxyprogesterone + 2 Reduced ferredoxin + Oxygen + 2 H+ <=> 21-Deoxycortisol + 2 Oxidized ferredoxin + H2O (R03329, EC 1.14.15.4). Catalysed by steroid 11beta-monooxygenase: 139587191.
21-Deoxycortisol => Cortisol. 21-Deoxycortisol + [Reduced NADPH---hemoprotein reductase] + Oxygen <=> Cortisol + [Oxidized NADPH---hemoprotein reductase] + H2O (R02838, EC 1.14.14.16). Catalysed by steroid 21-monooxygenase: CYP21A2.
21-Deoxycortisol => 11beta-Hydroxyandrost-4-ene-3,17-dione. 21-Deoxycortisol + [Reduced NADPH---hemoprotein reductase] + Oxygen <=> 11beta-Hydroxyandrost-4-ene-3,17-dione + Acetate + [Oxidized NADPH---hemoprotein reductase] + H2O (R13460, EC 1.14.14.32). Catalysed by steroid 17alpha-monooxygenase / 17alpha-hydroxyprogesterone deacetylase: CYP17A1.
17alpha-Hydroxyprogesterone => Androstenedione. 17alpha-Hydroxyprogesterone + [Reduced NADPH---hemoprotein reductase] + Oxygen <=> Androstenedione + Acetate + [Oxidized NADPH---hemoprotein reductase] + H2O (R08518, EC 1.14.14.32). Catalysed by steroid 17alpha-monooxygenase / 17alpha-hydroxyprogesterone deacetylase: CYP17A1.
Androstenedione => 5beta-Androstane-3,17-dione. 5beta-Androstane-3,17-dione + NADP+ <=> H+ + NADPH + Androstenedione (R01835, EC 1.3.1.3). Catalysed by 3-oxo-5-beta-steroid 4-dehydrogenase: AKR1D1.
Etiocholanolone => Etiocholan-3alpha-ol-17-one 3-glucuronide. Etiocholanolone + UDP-glucuronate <=> Etiocholan-3alpha-ol-17-one 3-glucuronide + UDP (R04352, EC 2.4.1.17). Catalysed by glucuronosyltransferase: 139585362, 139585368, 139585370, 139585374, 139585375.
Androstenedione => 11beta-Hydroxyandrost-4-ene-3,17-dione. 2 Reduced adrenal ferredoxin + Androstenedione + Oxygen + 2 H+ <=> 11beta-Hydroxyandrost-4-ene-3,17-dione + 2 Oxidized adrenal ferredoxin + H2O (R02725, EC 1.14.15.4). Catalysed by steroid 11beta-monooxygenase: 139587191.
Androstenedione => 5alpha-Androstane-3,17-dione. 5alpha-Androstane-3,17-dione + NADP+ <=> Androstenedione + NADPH + H+ (R10242, EC 1.3.1.22). Catalysed by 3-oxo-5-alpha-steroid 4-dehydrogenase 1: SRD5A1; 3-oxo-5-alpha-steroid 4-dehydrogenase 2: SRD5A2; 3-oxo-5-alpha-steroid 4-dehydrogenase 3 / polyprenol reductase: SRD5A3.
Androsterone => Androsterone glucuronide. Androsterone + UDP-glucuronate <=> Androsterone glucuronide + UDP (R02478, EC 2.4.1.17). Catalysed by glucuronosyltransferase: 139585362, 139585368, 139585370, 139585374, 139585375.
5alpha-Androstane-3,17-dione => Dihydrotestosterone. 5alpha-Androstane-3,17-dione + NADPH + H+ <=> Dihydrotestosterone + NADP+ (R13220, EC 1.1.1.64). Catalysed by testosterone 17beta-dehydrogenase (NADP+): HSD17B3.
Cholesterol => Cholesterol sulfate. Cholesterol + Sulfate <=> Cholesterol sulfate + H2O (R08941, EC 3.1.6.2). Catalysed by steryl-sulfatase: STS.
Cholesterol => Cholesterol sulfate. Cholesterol + 3'-Phosphoadenylyl sulfate <=> Cholesterol sulfate + Adenosine 3',5'-bisphosphate (R08977, EC 2.8.2.2). Catalysed by alcohol sulfotransferase: 139587100.
20alpha-Hydroxycholesterol => 17alpha,20alpha-Dihydroxycholesterol. 20alpha-Hydroxycholesterol + [Reduced NADPH---hemoprotein reductase] + Oxygen <=> 17alpha,20alpha-Dihydroxycholesterol + [Oxidized NADPH---hemoprotein reductase] + H2O (R04853, EC 1.14.14.19). Catalysed by steroid 17alpha-monooxygenase / 17alpha-hydroxyprogesterone deacetylase: CYP17A1.
17alpha,20alpha-Dihydroxycholesterol => 4-Methylpentanal + 17alpha-Hydroxypregnenolone. 17alpha,20alpha-Dihydroxycholesterol + 2 Oxygen + 4 H+ + 4 Reduced adrenal ferredoxin <=> 17alpha-Hydroxypregnenolone + 4-Methylpentanal + 3 H2O + 4 Oxidized adrenal ferredoxin (R04676, EC 1.14.15.6). Catalysed by cholesterol monooxygenase (side-chain-cleaving): CYP11A1.
Progesterone => 5alpha-Pregnane-3,20-dione. 5alpha-Pregnane-3,20-dione + NADP+ <=> Progesterone + NADPH + H+ (R02208, EC 1.3.1.22). Catalysed by 3-oxo-5-alpha-steroid 4-dehydrogenase 1: SRD5A1; 3-oxo-5-alpha-steroid 4-dehydrogenase 2: SRD5A2; 3-oxo-5-alpha-steroid 4-dehydrogenase 3 / polyprenol reductase: SRD5A3.
Allopregnanolone => 5alpha-Pregnane-3alpha,17alpha-diol-20-one. Allopregnanolone + [Reduced NADPH---hemoprotein reductase] + Oxygen <=> 5alpha-Pregnane-3alpha,17alpha-diol-20-one + [Oxidized NADPH---hemoprotein reductase] + H2O (R13213, EC 1.14.14.19). Catalysed by steroid 17alpha-monooxygenase / 17alpha-hydroxyprogesterone deacetylase: CYP17A1.
5alpha-Pregnane-3,20-dione => 5alpha-Pregnan-17alpha-ol-3,20-dione. 5alpha-Pregnane-3,20-dione + [Reduced NADPH---hemoprotein reductase] + Oxygen <=> 5alpha-Pregnan-17alpha-ol-3,20-dione + [Oxidized NADPH---hemoprotein reductase] + H2O (R13212, EC 1.14.14.19). Catalysed by steroid 17alpha-monooxygenase / 17alpha-hydroxyprogesterone deacetylase: CYP17A1.
Progesterone <=> 5beta-Pregnane-3,20-dione. 5beta-Pregnane-3,20-dione + Acceptor <=> Progesterone + Reduced acceptor (R02215, EC 1.3.99.6). Catalysed by 3-oxo-5-beta-steroid 4-dehydrogenase: AKR1D1.
Progesterone => 11beta-Hydroxyprogesterone. Progesterone + 2 Reduced ferredoxin + Oxygen + 2 H+ <=> 11beta-Hydroxyprogesterone + 2 Oxidized ferredoxin + H2O (R02218, EC 1.14.15.4). Catalysed by steroid 11beta-monooxygenase: 139587191.
11beta-Hydroxyprogesterone => Corticosterone. 11beta-Hydroxyprogesterone + [Reduced NADPH---hemoprotein reductase] + Oxygen <=> Corticosterone + [Oxidized NADPH---hemoprotein reductase] + H2O (R03849, EC 1.14.14.16). Catalysed by steroid 21-monooxygenase: CYP21A2.
Corticosterone => 11-Dehydrocorticosterone. Corticosterone + NAD+ <=> 11-Dehydrocorticosterone + NADH + H+ (R03847, EC 1.1.1.-). Catalysed by corticosteroid 11-beta-dehydrogenase isozyme 2: HSD11B2.
11beta-Hydroxyprogesterone => 21-Deoxycortisol. 21-Deoxycortisol + [Oxidized NADPH---hemoprotein reductase] + H2O <=> 11beta-Hydroxyprogesterone + [Reduced NADPH---hemoprotein reductase] + Oxygen (R04852, EC 1.14.14.19). Catalysed by steroid 17alpha-monooxygenase / 17alpha-hydroxyprogesterone deacetylase: CYP17A1.
Progesterone => 5beta-Pregnane-3,20-dione. Progesterone + NADPH + H+ <=> 5beta-Pregnane-3,20-dione + NADP+ (R02219, EC 1.3.1.3). Catalysed by 3-oxo-5-beta-steroid 4-dehydrogenase: AKR1D1.
Dehydroepiandrosterone => Dehydroepiandrosterone sulfate. 3'-Phosphoadenylyl sulfate + Dehydroepiandrosterone <=> Adenosine 3',5'-bisphosphate + Dehydroepiandrosterone sulfate (R03405, EC 2.8.2.2). Catalysed by alcohol sulfotransferase: 139587100.
Dehydroepiandrosterone sulfate => Dehydroepiandrosterone. Dehydroepiandrosterone sulfate + H2O <=> Dehydroepiandrosterone + Sulfate (R03404, EC 3.1.6.2). Catalysed by steryl-sulfatase: STS.
Androstenediol => Testosterone. Testosterone + H+ + NADH <=> Androstenediol + NAD+ (R02499, EC 1.1.1.145, 5.3.3.1). Catalysed by 3beta-hydroxy-Delta5-steroid dehydrogenase / steroid Delta-isomerase: 139592866.
Testosterone => 5beta-Dihydrotestosterone. 5beta-Dihydrotestosterone + NADP+ <=> Testosterone + NADPH + H+ (R02498, EC 1.3.1.3). Catalysed by 3-oxo-5-beta-steroid 4-dehydrogenase: AKR1D1.
Testosterone => 19-Hydroxytestosterone. Testosterone + [Reduced NADPH---hemoprotein reductase] + Oxygen <=> 19-Hydroxytestosterone + [Oxidized NADPH---hemoprotein reductase] + H2O (R02501, EC 1.14.14.14). Catalysed by aromatase: CYP19A1.
19-Hydroxytestosterone => 19-Oxotestosterone. 19-Hydroxytestosterone + [Reduced NADPH---hemoprotein reductase] + Oxygen <=> 19-Oxotestosterone + [Oxidized NADPH---hemoprotein reductase] + 2 H2O (R04761, EC 1.14.14.14). Catalysed by aromatase: CYP19A1.
19-Oxotestosterone => Estradiol-17beta. 19-Oxotestosterone + Oxygen + [Reduced NADPH---hemoprotein reductase] <=> Estradiol-17beta + Formate + [Oxidized NADPH---hemoprotein reductase] + H2O (R03087, EC 1.14.14.14). Catalysed by aromatase: CYP19A1.
Estradiol-17beta <=> Estrone. Estradiol-17beta + NAD+ <=> Estrone + NADH + H+ (R02352, EC 1.1.1.62). Catalysed by 17beta-estradiol 17-dehydrogenase: HSD17B1; 17beta-estradiol 17-dehydrogenase / very-long-chain 3-oxoacyl-CoA reductase: HSD17B12; 17beta-estradiol 17-dehydrogenase / 3alpha(17beta)-hydroxysteroid dehydrogenase (NAD+): HSD17B2; 17beta-estradiol 17-dehydrogenase / 3beta-hydroxysteroid 3-dehydrogenase: HSD17B7.
2-Hydroxyestrone => 2-Methoxyestrone. 2-Hydroxyestrone + S-Adenosyl-L-methionine <=> 2-Methoxyestrone + S-Adenosyl-L-homocysteine (R04762, EC 2.1.1.6). Catalysed by catechol O-methyltransferase: TOMT (139593027), COMT (139598685).
2-Methoxyestrone => 2-Methoxyestrone 3-glucuronide. 2-Methoxyestrone + UDP-glucuronate <=> 2-Methoxyestrone 3-glucuronide + UDP (R04353, EC 2.4.1.17). Catalysed by glucuronosyltransferase: 139585362, 139585368, 139585370, 139585374, 139585375.
Estrone => Estrone glucuronide. Estrone + UDP-glucuronate <=> Estrone glucuronide + UDP (R02358, EC 2.4.1.17). Catalysed by glucuronosyltransferase: 139585362, 139585368, 139585370, 139585374, 139585375.
Estradiol-17beta <=> Estrone. Estradiol-17beta + NADP+ <=> Estrone + NADPH + H+ (R02353, EC 1.1.1.62). Catalysed by 17beta-estradiol 17-dehydrogenase: HSD17B1; 17beta-estradiol 17-dehydrogenase / very-long-chain 3-oxoacyl-CoA reductase: HSD17B12; 17beta-estradiol 17-dehydrogenase / 3alpha(17beta)-hydroxysteroid dehydrogenase (NAD+): HSD17B2; 17beta-estradiol 17-dehydrogenase / 3beta-hydroxysteroid 3-dehydrogenase: HSD17B7.
Estradiol-17beta => 2-Hydroxyestradiol. Estradiol-17beta + H+ + Oxygen + NADH <=> 2-Hydroxyestradiol + NAD+ + H2O (R03088, EC 1.14.14.1). Catalysed by cytochrome P450 family 1 subfamily B1: CYP1B1 (139591286).
2-Hydroxyestradiol => 2-Methoxy-17beta-estradiol. 2-Hydroxyestradiol + S-Adenosyl-L-methionine <=> 2-Methoxy-17beta-estradiol + S-Adenosyl-L-homocysteine (R04764, EC 2.1.1.6). Catalysed by catechol O-methyltransferase: TOMT, COMT.
2-Methoxy-17beta-estradiol => 2-Methoxy-estradiol-17beta 3-glucuronide. 2-Methoxy-17beta-estradiol + UDP-glucuronate <=> 2-Methoxy-estradiol-17beta 3-glucuronide + UDP (R04354, EC 2.4.1.17). Catalysed by glucuronosyltransferase: 139585362, 139585368, 139585370, 139585374, 139585375.
Estriol <=> 16alpha-Hydroxyestrone. Estriol + NAD+ <=> 16alpha-Hydroxyestrone + NADH + H+ (R04681, EC 1.1.1.62). Catalysed by 17beta-estradiol 17-dehydrogenase: HSD17B1; 17beta-estradiol 17-dehydrogenase / very-long-chain 3-oxoacyl-CoA reductase: HSD17B12; 17beta-estradiol 17-dehydrogenase / 3alpha(17beta)-hydroxysteroid dehydrogenase (NAD+): HSD17B2; 17beta-estradiol 17-dehydrogenase / 3beta-hydroxysteroid 3-dehydrogenase: HSD17B7.
Estriol <=> 16alpha-Hydroxyestrone. Estriol + NADP+ <=> 16alpha-Hydroxyestrone + NADPH + H+ (R04682, EC 1.1.1.62). Catalysed by 17beta-estradiol 17-dehydrogenase: HSD17B1; 17beta-estradiol 17-dehydrogenase / very-long-chain 3-oxoacyl-CoA reductase: HSD17B12; 17beta-estradiol 17-dehydrogenase / 3alpha(17beta)-hydroxysteroid dehydrogenase (NAD+): HSD17B2; 17beta-estradiol 17-dehydrogenase / 3beta-hydroxysteroid 3-dehydrogenase: HSD17B7.
Estriol => 16-Glucuronide-estriol. UDP-glucuronate + Estriol <=> UDP + 16-Glucuronide-estriol (R04683, EC 2.4.1.17). Catalysed by glucuronosyltransferase: 139585362, 139585368, 139585370, 139585374, 139585375.
Estradiol-17beta => 2-Hydroxyestradiol. Estradiol-17beta + H+ + Oxygen + NADPH <=> 2-Hydroxyestradiol + NADP+ + H2O (R03090, EC 1.14.14.1). Catalysed by cytochrome P450 family 1 subfamily B1: CYP1B1.
Estradiol-17beta => Estradiol-17beta 3-glucuronide. Estradiol-17beta + UDP-glucuronate <=> Estradiol-17beta 3-glucuronide + UDP (R03091, EC 2.4.1.17). Catalysed by glucuronosyltransferase: 139585362, 139585368, 139585370, 139585374, 139585375.
Testosterone => Testosterone glucuronide. Testosterone + UDP-glucuronate <=> Testosterone glucuronide + UDP (R02502, EC 2.4.1.17). Catalysed by glucuronosyltransferase: 139585362, 139585368, 139585370, 139585374, 139585375.
16alpha-Hydroxydehydroepiandrosterone => 16alpha-Hydroxyandrost-4-ene-3,17-dione. 16alpha-Hydroxyandrost-4-ene-3,17-dione + H+ + NADH <=> 16alpha-Hydroxydehydroepiandrosterone + NAD+ (R04678, EC 1.1.1.145, 5.3.3.1). Catalysed by 3beta-hydroxy-Delta5-steroid dehydrogenase / steroid Delta-isomerase: 139592866.
Dehydroepiandrosterone => 7alpha-Hydroxydehydroepiandrosterone. Dehydroepiandrosterone + Oxygen + [Reduced NADPH---hemoprotein reductase] <=> 7alpha-Hydroxydehydroepiandrosterone + [Oxidized NADPH---hemoprotein reductase] + H2O (R08961, EC 1.14.14.23). Catalysed by cholesterol 7alpha-monooxygenase: CYP7A1 (139600743).
Aldosterone => 11beta,21-Dihydroxy-3,20-oxo-5beta-pregnan-18-al. 11beta,21-Dihydroxy-3,20-oxo-5beta-pregnan-18-al + NADP+ <=> Aldosterone + NADPH + H+ (R03713, EC 1.3.1.3). Catalysed by 3-oxo-5-beta-steroid 4-dehydrogenase: AKR1D1.
Cortisone => 17alpha,21-Dihydroxy-5beta-pregnane-3,11,20-trione. 17alpha,21-Dihydroxy-5beta-pregnane-3,11,20-trione + NADP+ <=> Cortisone + NADPH + H+ (R02893, EC 1.3.1.3). Catalysed by 3-oxo-5-beta-steroid 4-dehydrogenase: AKR1D1.

Other genes on the map
DHRS11 (139600187): 17beta-estradiol 17-dehydrogenase / 3beta-hydroxysteroid 3-dehydrogenase [K22970; EC 1.1.1.62, 1.1.1.270]

Modules complete in this genome
Steroid hormone biosynthesis, cholesterol => pregnenolone => progesterone (M00107)
C21-Steroid hormone biosynthesis, progesterone => cortisol/cortisone (M00109)
C19/C18-Steroid hormone biosynthesis, pregnenolone => androstenedione => estrone (M00110)
C19-Steroid hormone biosynthesis, pregnenolone => testosterone => dihydrotestosterone (M00976)
